Glyoxylate cycle in Legionella nautarum

Class: Carbohydrate metabolism. Proteins placed by automatic annotation (unreviewed entries).

Sub-pathway: (S)-malate from isocitrate
Step 2 of 2: malate synthase (EC 2.3.3.9). Genes: aceB (Lnau_1328, A0A0W0WVJ8)
  glyoxylate + acetyl-CoA + H2O = (S)-malate + CoA + H(+) [RHEA:18181]
